Synthesis of DNA

Organism: Oryza longistaminata
Source: Plant Reactome R-OLO-9675868; GO: DNA replication (GO:0006260)

Inferred computationally, by protein orthology, from the curated rice pathway; names of forms and residue numbers follow that pathway's proteins.

Parent pathway: S phase
Contains the pathways:
- DNA replication Initiation (followed by: DNA strand Elongation)
- DNA strand Elongation (followed by: Maturation)
- Maturation

Participating genes (sub-pathways included) (30): KN538683.1_FG100, KN538685.1_FG137, KN538696.1_FG013, KN538710.1_FG059, KN538747.1_FG042, KN538749.1_FG011, KN538751.1_FG012, KN538834.1_FG047, KN538837.1_FG012, KN538901.1_FG030, KN538909.1_FG021, KN538922.1_FG008, KN539071.1_FG014, KN539093.1_FG007, KN539110.1_FG002, KN539161.1_FG011, KN539241.1_FG023, KN539268.1_FG002, KN539486.1_FG008, KN539632.1_FG004, KN539637.1_FG003, KN539707.1_FG002, KN539901.1_FG007, KN540036.1_FG003, KN540070.1_FG002, KN540275.1_FG001, KN540287.1_FG005, KN542004.1_FG001, KN542380.1_FG003, KN542808.1_FG001